# Chromatin organisation > chromatin structure > DNA wrapping > histone (H2B)

Organism: Beta vulgaris subsp. vulgaris
Source: MapMan bin assignment (MapMan store resource 534)

Genes assigned to this bin (8):
- bv9_210490_iygj
- bv7_174410_icnd
- bv4_083040_yyiy
- bv7_174420_caqy
- bv7_174430_ipgp
- bv7_161360_uood
- bv9_225370_znnz
- bv7_174370_yeak

Identifier: 12.1.1.2
Parent bin: Chromatin organisation > chromatin structure > DNA wrapping
